# Protein biosynthesis > organelle machinery > mitochondrial ribosome > large ribosomal subunit proteome > component mtRPL24

Organism: Glycine max
Source: MapMan bin assignment (PLAZA 5.0)

Genes assigned to this bin (3):
- LOC100305917 (KOW RNA-binding domain-containing protein)
- LOC100499816 (uncharacterized LOC100499816)
- LOC100789294 (50S ribosomal protein L24)

Identifier: 17.7.1.1.23
Parent bin: Protein biosynthesis > organelle machinery > mitochondrial ribosome > large ribosomal subunit proteome
